Listeria innocua GTVSS-019
==========================

Carbohydrate-active enzymes of this genome, by CAZy family (locus or protein name [GenBank protein]).
Taxonomy ID: 1642
Lineage: cellular organisms; Bacteria; Bacillati; Bacillota; Bacilli; Caryophanales; Listeriaceae; Listeria
Glycoside Hydrolases (GH) in 45 proteins; GlycosylTransferases (GT) in 19 proteins; Carbohydrate Esterases (CE) in 3 proteins; Auxiliary Activitys (AA) in 1 proteins; Carbohydrate-Binding Modules (CBM) in 12 proteins

GH1 (8): ACK2WA_12865 [XLY01688.1]; ACK2WA_14490 [XLY01982.1]; ACK2WA_13165 [XLY01744.1]; ACK2WA_11790 [XLY01486.1]; ACK2WA_13105 [XLY01733.1]; ACK2WA_13365 [XLY01782.1]; ACK2WA_00440 [XLY02076.1]; ACK2WA_10100 [XLY01177.1]
GH3 (1): ACK2WA_05875 [XLY03059.1]
GH4 (3): ACK2WA_02605 [XLY02453.1]; ACK2WA_12075 [XLY01543.1]; ACK2WA_12005 [XLY01529.1]
GH13 (4): ACK2WA_08540 (TreC) [XLY00885.1]; ACK2WA_13765 [XLY01845.1]; ACK2WA_00105 [XLY02015.1]; ACK2WA_10430 [XLY01234.1]
GH18 (1): ACK2WA_05080 (ChiA) [XLY02911.1]
GH18+CBM5 (1): ACK2WA_14125 (ChiB) [XLY01914.1]
GH23 (2): ACK2WA_08030 [XLY00786.1]; ACK2WA_11065 [XLY01355.1]
GH31 (2): ACK2WA_13770 [XLY01846.1]; ACK2WA_13775 [XLY01847.1]
GH31+CBM35 (1): ACK2WA_02065 [XLY02375.1]
GH31+CBM35+CBM35+CBM61 (1): ACK2WA_02070 [XLY03336.1]
GH38 (4): ACK2WA_12555 [XLY01629.1]; ACK2WA_04415 [XLY02787.1]; ACK2WA_12685 (MngB) [XLY01654.1]; ACK2WA_04410 [XLY02786.1]
GH65 (2): ACK2WA_00140 [XLY02022.1]; ACK2WA_03860 [XLY02684.1]
GH73 (5): ACK2WA_03435 [XLY02607.1]; ACK2WA_01280 [XLY02234.1]; ACK2WA_09355 [XLY01036.1]; ACK2WA_08790 [XLY03387.1]; ACK2WA_08795 [XLY03388.1]
GH73+CBM50+CBM50+CBM50+CBM50 (1): ACK2WA_00790 [XLY02138.1]
GH76 (1): ACK2WA_10880 [XLY01319.1]
GH94 (1): ACK2WA_05880 [XLY03060.1]
GH125 (2): ACK2WA_04420 [XLY02788.1]; ACK2WA_10900 [XLY01323.1]
GH126 (1): ACK2WA_04925 [XLY02883.1]
GH130 (1): ACK2WA_10420 [XLY01232.1]
GH170 (1): ACK2WA_05930 [XLY03070.1]
GHnc (1): ACK2WA_00200 [XLY02033.1]
GT2 (6): ACK2WA_09335 [XLY01032.1]; ACK2WA_01530 [XLY02275.1]; ACK2WA_12040 [XLY01536.1]; ACK2WA_09345 [XLY01034.1]; ACK2WA_09310 [XLY01027.1]; ACK2WA_11210 [XLY01383.1]
GT4 (2): ACK2WA_01505 [XLY02271.1]; ACK2WA_01510 [XLY02272.1]
GT26 (1): ACK2WA_01685 [XLY02305.1]
GT28 (1): ACK2WA_04320 (MurG) [XLY02770.1]
GT51 (2): ACK2WA_05030 [XLY02902.1]; ACK2WA_03305 [XLY02582.1]
GT108 (1): ACK2WA_10425 [XLY01233.1]
GT119 (6): ACK2WA_00805 [XLY02141.1]; ACK2WA_09380 [XLY01041.1]; ACK2WA_02155 (RodA) [XLY02391.1]; ACK2WA_00810 [XLY02142.1]; ACK2WA_02160 (RodA) [XLY02392.1]; ACK2WA_12595 [XLY01637.1]
CE4 (1): ACK2WA_12620 [XLY01642.1]
CE9 (2): ACK2WA_09905 (NagA) [XLY01141.1]; ACK2WA_03925 (NagA) [XLY02696.1]
AA10+CBM5+CBM5 (1): ACK2WA_01950 [XLY02354.1]
CBM16 (1): ACK2WA_12530 [XLY01625.1]
CBM34+GH13 (1): ACK2WA_03835 [XLY02679.1]
CBM50 (2): ACK2WA_04785 [XLY02856.1]; ACK2WA_10305 [XLY01211.1]
CBM50+CBM50 (2): ACK2WA_11750 [XLY01479.1]; ACK2WA_01680 [XLY02304.1]